Pathway: Salmonella infection - Lepidochelys kempii (Atlantic ridley)
KEGG pathway lkp05132
Organism: Lepidochelys kempii (Atlantic ridley) (Eukaryotes > Animals > Reptiles > Testudines)
Derived from the reference map by orthology, which does not show that the pathway is active here.
Only part of this genome's gene assignments is listed here.
Class: Human Diseases > Infectious disease: bacterial

Interactions and regulation (reference wiring, genes placed by orthology):
  Key: -> activation, -| inhibition, => induced expression, =| repressed expression, --- binding, -+- dissociation, ..> indirect effect, -/- lost interaction, ... state change.
  RAB5A/RAB5B/RAB5C --- PIK3C3
  RAB7A/RAB7B --- RILP
  RILP --- the complex of DYNC2H1 group (DYNC2H1, DYNC1I2, DYNC1I1, DYNLL1, DYNLL2, DYNLRB2, DYNLRB1, DYNLT1, DYNLT3, 140904258 [DYNLL], 140904259 [DYNLL]) + DCTN1 group (DCTN1, DCTN3, DCTN4, DCTN5, DCTN6, ACTR1A, ACTR10, 140903691 [ACTR1])
  the complex of DYNC2H1 group + DCTN1 group --- the complex of 140901473 [TUBA]/140907001 [TUBA] + TUBB3 group (TUBB3, TUBB1, TUBB, TUBB4B, TUBB4A, TUBB6, 140907042 [TUBB], 140907047 [TUBB])
  RAB7A/RAB7B --- FYCO1
  FYCO1 --- KIF5C group (KIF5C, KIF5B, KLC3, KLC4, KLC1, KLC2)
  KIF5C group --- the complex of 140901473 [TUBA]/140907001 [TUBA] + TUBB3 group
  ARL8A/ARL8B/140905265 [ARL8] --- PLEKHM2
  PLEKHM2 -> KIF5C group
  the complex of EXOC7 + EXOC2 + EXOC5 --- EXOC4
  PLEKHM2 -| RAB9A/RAB9B
  RAB9A/RAB9B --- GCC2
  GCC2 --- STX10
  the complex of ANXA2 + S100A10 --- AHNAK2/AHNAK
  RALA -> the complex of EXOC2 + EXOC4 + EXOC5
  ARHGEF26 -> RHOG/140916801 [RHOG]
  RHOG/140916801 [RHOG] -> ELMO1/ELMO2
  CDC42 -> NOD1; PAK3 (indirect effect)
  PAK3 -> MYO6; RAF1 (phosphorylation)
  MYO6 -> PIK3CD group (PIK3CD, PIK3CA, PIK3CB, PIK3CG, PIK3C2B, PIK3C2G, PIK3C2A) (indirect effect)
  PIK3CD group is linked to CYTH1 group (CYTH1, CYTH2, CYTH4, CYTH3) via Phosphatidylinositol-3,4,5-trisphosphate
  PIK3CD group is linked to SNX33/SNX9/SNX18 via 1-Phosphatidyl-1D-myo-inositol 3,4-bisphosphate
  SNX33/SNX9/SNX18 -> WASL; DNM2 (indirect effect)
  CYTH1 group -> ARF6/140901963 [ARF6]
  ARF6/140901963 [ARF6] -> ARF1/140903759 [ARF1_2]
  ARF1/140903759 [ARF1_2] -> the complex of WASF3/140917722 [WASF3] + ABI1 + 140914580 [C3ORF10]/140915296 [C3ORF10] + NCKAP1/NCKAP1L + CYFIP1/CYFIP2
  the complex of WASF3/140917722 [WASF3] + ABI1 + 140914580 [C3ORF10]/140915296 [C3ORF10] + NCKAP1/NCKAP1L + CYFIP1/CYFIP2 -> ACTR2 group (ACTR2, ACTR3, ARPC5L, ARPC5, ARPC4, ARPC3, ARPC1B, ARPC1A, ARPC2, 140914251 [ACTR2])
  RAF1 -> MAP2K1/MAP2K2 (phosphorylation)
  MAP2K1/MAP2K2 -> MAPK1/MAPK3 (phosphorylation)
  MAPK1/MAPK3 -> FOS/JUN
  FOS/JUN => IL6
  NOD1 -> RIPK2/140896189 [RIPK2]
  RIPK2/140896189 [RIPK2] -> the complex of NFKB1 + RELA (indirect effect)
  the complex of NFKB1 + RELA => IL6
  RHOA/140901942 [RHOA] -> ROCK2
  RHOA/140901942 [RHOA] -> NOD1 (indirect effect)
  ROCK2 -> FHOD1; MYL2 group (MYL2, MYL5, MYL7, MYL9, MYL10, MYL12B, MYL11, 140906810 [MYL12]) (phosphorylation)
  RAC1 -> NOD1; PAK3 (indirect effect)
  RAC1 -> the complex of WASF3/140917722 [WASF3] + ABI1 + 140914580 [C3ORF10]/140915296 [C3ORF10] + NCKAP1/NCKAP1L + CYFIP1/CYFIP2
  HSP90B1 -> RIPK2/140896189 [RIPK2]
  CSE1L -> KPNA1/KPNA3/KPNA4
  KPNA1/KPNA3/KPNA4 -> the complex of NFKB1 + RELA
  PKN1 -| the complex of NFKB1 + RELA (indirect effect)
  Lipopolysaccharide -> CD14
  CD14 -> the complex of LY96 + TLR4
  the complex of LY96 + TLR4 -> the complex of MYD88 + TIRAP
  the complex of MYD88 + TIRAP -> IRAK1/IRAK4
  IRAK1/IRAK4 -> TRAF6
  TRAF6 -> the complex of MAP3K7 + TAB1/TAB2/TAB3
  the complex of MAP3K7 + TAB1/TAB2/TAB3 -> the complex of IKBKB + CHUK + IKBKG; MAP2K3/MAP2K6; MAP2K4/MAP2K7 (phosphorylation)
  the complex of IKBKB + CHUK + IKBKG phosphorylates NFKBIA
  NFKBIA -+- the complex of NFKB1 + RELA
  MAP2K4/MAP2K7 -> MAPK10/MAPK8/MAPK9 (phosphorylation)
  MAPK10/MAPK8/MAPK9 -> FOS/JUN (phosphorylation)
  MAP2K3/MAP2K6 -> MAPK1/MAPK3; MAPK14 group (MAPK14, MAPK13, MAPK11, MAPK12) (phosphorylation)
  MAPK14 group -> FOS/JUN
  the complex of MYD88 + TIRAP -> IRAK1/IRAK4
  SKP1 -> NFKBIA (ubiquitination)
  MYD88 -> IRAK1/IRAK4
  HRAS -> RAF1
  CTNNB1 -> TCF7/TCF7L2/LEF1
  TCF7/TCF7L2/LEF1 => MYC
  TNFRSF1A -> the complex of TRADD + TRAF2 + RIPK1 + BIRC2
  the complex of TRADD + TRAF2 + RIPK1 + BIRC2 -> the complex of MAP3K7 + TAB1/TAB2/TAB3; FADD
  the complex of TRADD + TRAF2 + RIPK1 + BIRC2 -> RIPK3 (phosphorylation)
  RIPK3 -> MLKL (phosphorylation)
  GAPDH -> the complex of TRADD + TRAF2 + RIPK1 + BIRC2
  RHOB/RHOH -> AKT2/AKT3/AKT1 (indirect effect)
  AKT2/AKT3/AKT1 -| CASP3 (indirect effect)
  TRAF6 -| BCL2 (indirect effect)
  TRAF6 -> BAK1 (indirect effect)
  BAK1 -> CYCS/140895683 [CYC] (indirect effect)
  TNFSF10 -> 140903521 [TNFRSF10A_B]
  140903521 [TNFRSF10A_B] -> FADD
  AKT2/AKT3/AKT1 -| 140912351 [PYCARD] (indirect effect)

Genes:
  GAPDH (140897924): glyceraldehyde 3-phosphate dehydrogenase (phosphorylating) [K00134; EC 1.2.1.12]
  PIK3C3 (140911101): phosphatidylinositol 3-kinase [K00914; EC 2.7.1.137]
  PIK3CD (140900047): phosphatidylinositol-4,5-bisphosphate 3-kinase catalytic subunit alpha/beta/delta [K00922; EC 2.7.1.153]
  PIK3CA (140917147): phosphatidylinositol-4,5-bisphosphate 3-kinase catalytic subunit alpha/beta/delta [K00922; EC 2.7.1.153]
  PIK3CB (140917363): phosphatidylinositol-4,5-bisphosphate 3-kinase catalytic subunit alpha/beta/delta [K00922; EC 2.7.1.153]
  PIK3C2B (140901177): phosphatidylinositol-4-phosphate 3-kinase [K00923; EC 2.7.1.154]
  PIK3C2G (140907925): phosphatidylinositol-4-phosphate 3-kinase [K00923; EC 2.7.1.154]
  PIK3C2A (140912651): phosphatidylinositol-4-phosphate 3-kinase [K00923; EC 2.7.1.154]
  CTNNB1 (140907356): catenin beta 1 [K02105]
  BCL2 (140907073): apoptosis regulator Bcl-2 [K02161]
  CASP3 (140910562): caspase 3 [K02187; EC 3.4.22.56]
  FADD (140912802): FAS-associated death domain protein [K02373]
  NFKB1 (140910269): nuclear factor NF-kappa-B p105 subunit [K02580]
  TCF7 (140915619): transcription factor 7 [K02620]
  HRAS (140912550): GTPase HRas [K02833]
  RIPK1 (140907049): receptor-interacting serine/threonine-protein kinase 1 [K02861; EC 2.7.11.1]
  SKP1 (140915624): S-phase kinase-associated protein 1 [K03094]
  TNFRSF1A (140897355): tumor necrosis factor receptor superfamily member 1A [K03158]
  TRADD (140896176): tumor necrosis factor receptor type 1-associated DEATH domain protein [K03171]
  TRAF2 (140899169): TNF receptor-associated factor 2 [K03173; EC 2.3.2.27]
  TRAF6 (140912842): TNF receptor-associated factor 6 [K03175; EC 2.3.2.27]
  TXN2 (140903582): thioredoxin [K03671]
  TXN (140911791): thioredoxin [K03671]
  RAF1 (140914447): RAF proto-oncogene serine/threonine-protein kinase [K04366; EC 2.7.11.1]
  MAP2K1 (140895107): mitogen-activated protein kinase kinase 1 [K04368; EC 2.7.12.2]
  MAP2K2 (140903397): mitogen-activated protein kinase kinase 2 [K04369; EC 2.7.12.2]
  MAPK1 (140898836): mitogen-activated protein kinase 1/3 [K04371; EC 2.7.11.24]
  MAPK3 (140912264): mitogen-activated protein kinase 1/3 [K04371; EC 2.7.11.24]
  MYC (140906361): Myc proto-oncogene protein [K04377]
  FOS (140913218): proto-oncogene protein c-fos [K04379]
  CD14 (140916524): monocyte differentiation antigen CD14 [K04391]
  RAC1 (140918239): Ras-related C3 botulinum toxin substrate 1 [K04392]
  CDC42 (140900162): cell division control protein 42 [K04393]
  140903712: caspase 7 [K04397; EC 3.4.22.60]
  CASP7 (140915027): caspase 7 [K04397; EC 3.4.22.60]
  TAB1 (140904281): TAK1-binding protein 1 [K04403]
  TAB2 (140909100): TAK1-binding protein 2 [K04404]
  MAP3K7 (140908862): mitogen-activated protein kinase kinase kinase 7 [K04427; EC 2.7.11.25]
  MAP2K4 (140897544): mitogen-activated protein kinase kinase 4 [K04430; EC 2.7.12.2]
  MAP2K7 (140900980): mitogen-activated protein kinase kinase 7 [K04431; EC 2.7.12.2]
  MAP2K3 (140918137): mitogen-activated protein kinase kinase 3 [K04432; EC 2.7.12.2]
  MAP2K6 (140898194): mitogen-activated protein kinase kinase 6 [K04433; EC 2.7.12.2]
  FLNA (140902340): filamin-A [K04437]
  MAPK10 (140910200): mitogen-activated protein kinase 8/9/10 (c-Jun N-terminal kinase) [K04440; EC 2.7.11.24]
  MAPK8 (140914654): mitogen-activated protein kinase 8/9/10 (c-Jun N-terminal kinase) [K04440; EC 2.7.11.24]
  MAPK9 (140915584): mitogen-activated protein kinase 8/9/10 (c-Jun N-terminal kinase) [K04440; EC 2.7.11.24]
  MAPK14 (140901296): p38 MAP kinase [K04441; EC 2.7.11.24]
  MAPK13 (140901317): p38 MAP kinase [K04441; EC 2.7.11.24]
  MAPK11 (140905274): p38 MAP kinase [K04441; EC 2.7.11.24]
  MAPK12 (140905275): p38 MAP kinase [K04441; EC 2.7.11.24]
  JUN (140916229): transcription factor AP-1 [K04448]
  AKT2 (140902128): RAC serine/threonine-protein kinase [K04456; EC 2.7.11.1]
  AKT3 (140909290): RAC serine/threonine-protein kinase [K04456; EC 2.7.11.1]
  AKT1 (140913426): RAC serine/threonine-protein kinase [K04456; EC 2.7.11.1]
  CHUK (140914683): inhibitor of nuclear factor kappa-B kinase subunit alpha [K04467; EC 2.7.11.10]
  TCF7L2 (140915029): transcription factor 7-like 2 [K04491]
  LEF1 (140910295): lymphoid enhancer-binding factor 1 [K04492]
  140901942: Ras homolog gene family, member A [K04513]
  RHOA (140914579): Ras homolog gene family, member A [K04513]
  DCTN1 (140910933): dynactin 1 [K04648]
  TNFSF10 (140917164): tumor necrosis factor ligand superfamily member 10 [K04721]
  140903521: tumor necrosis factor receptor superfamily member 10A/B [K04722]
  MYD88 (140907832): myeloid differentiation primary response protein MyD88 [K04729]
  IRAK1 (140902015): interleukin-1 receptor-associated kinase 1 [K04730; EC 2.7.11.1]
  IRAK4 (140905196): interleukin-1 receptor-associated kinase 4 [K04733; EC 2.7.11.1]
  NFKBIA (140913163): NF-kappa-B inhibitor alpha [K04734]
  RELA (140914264): transcription factor p65 [K04735]
  LY96 (140906600): lymphocyte antigen 96 [K05400]
  TIRAP (140901744): toll-interleukin 1 receptor (TIR) domain-containing adaptor protein [K05403]
  IL6 (140907547): interleukin 6 [K05405]
  IL18 (140901624): interleukin 18 [K05482]
  PAK3 (140917744): p21-activated kinase 3 [K05733; EC 2.7.11.1]
  CYFIP1 (140914695): cytoplasmic FMR1 interacting protein [K05749]
  CYFIP2 (140915513): cytoplasmic FMR1 interacting protein [K05749]
  NCKAP1 (140895710): NCK-associated protein 1 [K05750]
  NCKAP1L (140900930): NCK-associated protein 1 [K05750]
  140914580: probable protein BRICK1 [K05752]
  140915296: probable protein BRICK1 [K05752]
  ARPC5L (140899293): actin related protein 2/3 complex, subunit 5 [K05754]
  ARPC5 (140915951): actin related protein 2/3 complex, subunit 5 [K05754]
  ARPC4 (140914003): actin related protein 2/3 complex, subunit 4 [K05755]
  ARPC3 (140898995): actin related protein 2/3 complex, subunit 3 [K05756]
  ARPC1B (140918140): actin related protein 2/3 complex, subunit 1A/1B [K05757]
  ARPC1A (140918146): actin related protein 2/3 complex, subunit 1A/1B [K05757]
  ARPC2 (140895387): actin related protein 2/3 complex, subunit 2 [K05758]
  PFN3 (140908316): profilin [K05759]
  PFN4 (140908538): profilin [K05759]
  PFN1 (140909954): profilin [K05759]
  PFN2 (140917266): profilin [K05759]
  PKN1 (140901109): serine/threonine-protein kinase N1 [K06071; EC 2.7.11.13]
  WASF3 (140910152): WAS protein family, member 3 [K06083]
  140917722: WAS protein family, member 3 [K06083]
  EXOC4 (140905461): exocyst complex component 4 [K06111]
  PTPRC (140915995): receptor-type tyrosine-protein phosphatase C [K06478; EC 3.1.3.48]
  EXOC7 (140897958): exocyst complex component 7 [K07195]
  IKBKB (140903557): inhibitor of nuclear factor kappa-B kinase subunit beta [K07209; EC 2.7.11.10]
  IKBKG (140902177): inhibitor of nuclear factor kappa-B kinase subunit gamma [K07210]
  140901473: tubulin alpha-1C chain-like isoform X1 [K07374]
  140907001: tubulin alpha chain-like [K07374]
  TUBB3 (140896507): tubulin beta [K07375]
  TUBB1 (140896979): tubulin beta [K07375]
  TUBB (140897976): tubulin beta [K07375]
  TUBB4B (140899271): tubulin beta [K07375]
  TUBB4A (140900773): tubulin beta [K07375]
  TUBB6 (140906852): tubulin beta [K07375]
  140907042: tubulin beta [K07375]
  140907047: tubulin beta [K07375]
  RALA (140907287): Ras-related protein Ral-A [K07834]
  RHOB (140908552): Ras homolog gene family, member B [K07856]
  RHOG (140907358): Ras homolog gene family, member G [K07863]
  140916801: Ras homolog gene family, member G [K07863]
  RHOH (140910667): Ras homolog gene family, member H [K07873]
  RAB5A (140907467): Ras-related protein Rab-5A [K07887]
  RAB5B (140901129): Ras-related protein Rab-5B [K07888]
  RAB5C (140903806): Ras-related protein Rab-5C [K07889]
  RAB7A (140914175): Ras-related protein Rab-7A [K07897; EC 3.6.5.2]
  RAB7B (140901273): Ras-related protein Rab-7B [K07898]
  RAB9A (140915530): Ras-related protein Rab-9A [K07899]
  RAB9B (140917601): Ras-related protein Rab-9B [K07900]
  140903759: ADP-ribosylation factor 1/2 [K07937]
  ARF1 (140907871): ADP-ribosylation factor 1/2 [K07937]
  140901963: ADP-ribosylation factor 6 [K07941]
  ARF6 (140913549): ADP-ribosylation factor 6 [K07941]
  ARL8A (140901461): ADP-ribosylation factor-like protein 8 [K07955]
  140905265: ADP-ribosylation factor-like protein 8 [K07955]
  ARL8B (140914106): ADP-ribosylation factor-like protein 8 [K07955]
  NOD1 (140907410): nucleotide-binding oligomerization domain-containing protein 1 [K08727]
  140895683: cytochrome c [K08738]
  CYCS (140907525): cytochrome c [K08738]
  140896189: receptor-interacting serine/threonine-protein kinase 2 [K08846; EC 2.7.11.1]
  RIPK2 (140906539): receptor-interacting serine/threonine-protein kinase 2 [K08846; EC 2.7.11.1]
  RIPK3 (140896652): receptor-interacting serine/threonine-protein kinase 3 [K08847; EC 2.7.11.1]
  MLKL (140896065): mixed lineage kinase domain-like [K08849; EC 2.7.11.1]
  HSP90B1 (140903055): heat shock protein 90kDa beta [K09487]
  TLR4 (140899100): toll-like receptor 4 [K10160]
  MYL2 (140898543): myosin regulatory light chain 2 [K10351]
  MYO6 (140908715): myosin VI [K10358]
  KIF5C (140895532): kinesin family member 5 (plus-end-directed kinesin ATPase) [K10396; EC 5.6.1.3]
  KIF5B (140907744): kinesin family member 5 (plus-end-directed kinesin ATPase) [K10396; EC 5.6.1.3]
  KLC3 (140902300): kinesin light chain [K10407]
  KLC4 (140909770): kinesin light chain [K10407]
  KLC1 (140913410): kinesin light chain [K10407]
  KLC2 (140914236): kinesin light chain [K10407]
  DYNC2H1 (140909336): dynein cytoplasmic 2 heavy chain [K10414]
  DYNC1I2 (140895636): dynein cytoplasmic 1 intermediate chain [K10415]
  DYNC1I1 (140907599): dynein cytoplasmic 1 intermediate chain [K10415]
  DYNLL1 (140898975): dynein light chain LC8-type [K10418]
  DYNLL2 (140899866): dynein light chain LC8-type [K10418]
  140904258: dynein light chain LC8-type [K10418]
  140904259: dynein light chain LC8-type [K10418]
  DYNLRB2 (140896337): dynein light chain roadblock-type [K10419]
  DYNLRB1 (140897348): dynein light chain roadblock-type [K10419]
  DYNLT1 (140909153): dynein light chain Tctex-type 1/3 [K10420]
  DYNLT3 (140916549): dynein light chain Tctex-type 1/3 [K10420]
  DCTN3 (140911833): dynactin 3 [K10425]
  DCTN4 (140915548): dynactin 4 [K10426]
  DCTN5 (140918046): dynactin 5 [K10427]
  DCTN6 (140910110): dynactin 6 [K10428]
  ELMO1 (140907300): engulfment and cell motility protein 1 [K12366]
  MYL5 (140911851): myosin regulatory light chain 5 [K12753]
  MYL7 (140903470): myosin regulatory light chain 7 [K12754]
  MYL9 (140897340): myosin regulatory light chain 9 [K12755]
  MYL10 (140899574): myosin regulatory light chain 10 [K12756]
  140906810: myosin regulatory light chain 12 [K12757]
  MYL12B (140906811): myosin regulatory light chain 12 [K12757]
  MYL11 (140913710): fast skeletal myosin light chain 2 [K12758]
  TAB3 (140916318): TAK1-binding protein 3 [K12793]
  140912351: apoptosis-associated speck-like protein containing a CARD [K12799]
  ARHGEF26 (140917243): Rho guanine nucleotide exchange factor 26 [K13744]
  RILP (140899777): Rab-interacting lysosomal protein [K13883]
  BAK1 (140901443): Bcl-2 homologous antagonist/killer [K14021]
  PLEKHM2 (140900249): pleckstrin homology domain-containing family M member 2 [K15348]
  BIRC2 (140909272): baculoviral IAP repeat-containing protein 2/3 [K16060]
  140903691: centractin [K16575]
  ACTR1A (140915078): centractin [K16575]
  ACTR10 (140913487): actin-related protein 10 [K16576]
  ANXA2 (140894864): annexin A2 [K17092]
  ACTR2 (140909659): actin-related protein 2 [K17260]
  140914251: actin-related protein 2 [K17260]
  S100A10 (140902868): protein S100-A10 [K17274]
  ROCK2 (140908580): Rho-associated protein kinase 2 [K17388; EC 2.7.11.39]
  EXOC2 (140907054): exocyst complex component 2 [K17637]
  SNX33 (140894815): sorting nexin-9/18/33 [K17923]
  SNX9 (140909146): sorting nexin-9/18/33 [K17923]
  SNX18 (140911270): sorting nexin-9/18/33 [K17923]
  CSE1L (140897133): exportin-2 (importin alpha re-exporter) [K18423]
  CYTH1 (140898255): cytohesin [K18441]
  CYTH2 (140902223): cytohesin [K18441]
  CYTH4 (140906402): cytohesin [K18441]
  CYTH3 (140918235): cytohesin [K18441]
  ACTR3 (140895491): actin-related protein 3 [K18584]
  ELMO2 (140904463): engulfment and cell motility protein 2 [K18985]
  EXOC5 (140913493): exocyst complex component 5 [K19984]
  VPS11 (140901578): vacuolar protein sorting-associated protein 11 [K20179]
  140901580: vacuolar protein sorting-associated protein 11 [K20179]
  VPS16 (140910934): vacuolar protein sorting-associated protein 16 [K20180]
  VPS18 (140913061): vacuolar protein sorting-associated protein 18 [K20181]
  VPS33A (140898843): vacuolar protein sorting-associated protein 33A [K20182]
  VPS39 (140913032): Vam6/Vps39-like protein vacuolar protein sorting-associated protein 39 [K20183]
  VPS41 (140907289): vacuolar protein sorting-associated protein 41 [K20184]
  GCC2 (140914063): GRIP and coiled-coil domain-containing protein 2 [K20282]
  PIK3CG (140905336): phosphatidylinositol-4,5-bisphosphate 3-kinase catalytic subunit gamma [K21289; EC 2.7.1.153]
  FYCO1 (140907374): FYVE and coiled-coil domain-containing protein 1 [K21954]
  PLEKHM1 (140904026): pleckstrin homology domain-containing family M member 1 [K23282]
  DNM2 (140900900): dynamin 2 [K23484; EC 3.6.5.5]
  KPNA3 (140911140): importin subunit alpha-4/3 [K23583]
  KPNA4 (140917213): importin subunit alpha-4/3 [K23583]
  WASL (140905260): neural Wiskott-Aldrich syndrome protein [K23612]
  ABI1 (140907714): abl interactor 1 [K23649]
  AHNAK2 (140913629): neuroblast differentiation-associated protein AHNAK [K23934]
  AHNAK (140914426): neuroblast differentiation-associated protein AHNAK [K23934]
  ACBD3 (140909436): Golgi resident protein GCP60 [K23935]
  STX10 (140900829): syntaxin 10 [K23937]
  FHOD1 (140896120): FH1/FH2 domain-containing protein 1 [K23938]
  KPNA1 (140897841): importin subunit alpha-5 [K23940]
